# Other glycan degradation - Streptomyces niveus
KEGG pathway snw00511
Organism: Streptomyces niveus (Prokaryotes > Bacteria > Actinomycetota > Streptomyces)
Projected from a reference pathway through KEGG orthologs, so not all of it need apply to this organism.
Class: Metabolism > Glycan biosynthesis and metabolism

[Genes]
- BBN63_01630: hypothetical protein [K01186; EC 3.2.1.18]
- BBN63_30780: beta-galactosidase [K01190; EC 3.2.1.23]
- BBN63_12125: beta-N-acetylglucosaminidase [K12373; EC 3.2.1.52]
- BBN63_22050: beta-N-acetylhexosaminidase [K12373; EC 3.2.1.52]
- BBN63_22800: beta-N-acetylhexosaminidase [K12373; EC 3.2.1.52]
- BBN63_27850: beta-hexosaminidase [K12373; EC 3.2.1.52]
- BBN63_01455: alpha-mannosidase [K01191; EC 3.2.1.24]
- BBN63_05990: alpha-mannosidase [K01191; EC 3.2.1.24]
- BBN63_31230: alpha-mannosidase [K01191; EC 3.2.1.24]
- BBN63_06900: beta-mannosidase [K01192; EC 3.2.1.25]
- BBN63_03135: hypothetical protein [K01206; EC 3.2.1.51]
- BBN63_09080: glucosylceramidase [K01201; EC 3.2.1.45]
- BBN63_33465: glycosyl hydrolase [K01201; EC 3.2.1.45]
